# Toluene degradation - Oxynema acuminatum
KEGG pathway oac00623
Organism: Oxynema acuminatum (Prokaryotes > Bacteria > Cyanobacteriota > Oxynema)
Derived from the reference map by orthology, which does not show that the pathway is active here.
Class: Metabolism > Xenobiotics biodegradation and metabolism

Reactions:
3-Chloro-2-methyldienelactone => 3-Chloro-2-methylmaleylacetate. 3-Chloro-2-methyldienelactone + H2O <=> 3-Chloro-2-methylmaleylacetate (R09220, EC 3.1.1.45). Catalysed by carboxymethylenebutenolidase: Oscil6304_2679, Oscil6304_3183.
2-Chloro-5-methyl-cis-dienelactone => 2-Chloro-5-methylmaleylacetate. 2-Chloro-5-methyl-cis-dienelactone + H2O <=> 2-Chloro-5-methylmaleylacetate (R09222, EC 3.1.1.45). Catalysed by carboxymethylenebutenolidase: Oscil6304_2679, Oscil6304_3183.
